One subsystem of EMBL GEMs Nitrosococcus watsonii C 113, a genome-scale metabolic model of Nitrosococcus watsonii C 113: 5 reactions and 4 genes.
The model file names no subsystems; reactions are grouped by the subsystem or pathway that their identifiers have in BiGG, VMH, KEGG or MetaCyc, so a group may be only a fragment of its pathway.

1. Malic enzyme (NAD), EC 1.1.1.39
   L-Malate + NAD+ => CO2 + NADH + Pyruvate  (cytosol)
   Genes: WP_013219422.1

2. Malic enzyme (NADP), EC 1.1.1.40
   L-Malate + NADP+ => CO2 + NADPH + Pyruvate  (cytosol)
   Genes: WP_013220543.1

3. Inorganic diphosphatase, EC 3.6.1.1
   H2O + Diphosphate => H+ + 2 Phosphate  (cytosol)
   Genes: WP_013221222.1

4. Inorganic triphosphatase, EC 3.6.1.25
   H2O + Inorganic triphosphate => H+ + Phosphate + Diphosphate  (cytosol)
   Genes: WP_013221222.1

5. Phosphoenolpyruvate carboxylase, EC 4.1.1.31
   CO2 + H2O + Phosphoenolpyruvate => H+ + Oxaloacetate + Phosphate  (cytosol)
   Genes: WP_013221238.1

Subsystem: Anaplerotic Reactions